EMBL GEMs Flavobacterium rivuli WB 3 3 2 DSM 21788: Alternate Carbon Metabolism
Organism: Flavobacterium rivuli WB 3 3 2 DSM 21788
83 reactions and 68 genes.
The model file names no subsystems; reactions are grouped by the subsystem or pathway that their identifiers have in BiGG, VMH, KEGG or MetaCyc, so a group may be only a fragment of its pathway.

1. S-Propane-1,2-diol facilitated transport
   (S)-Propane-1,2-diol [extracellular space] <-> (S)-Propane-1,2-diol [cytosol]

2. 2-dehydro-D-gluconate reductase (NADH)
   H+ + NADH + 2-Dehydro-D-gluconate -> D-Gluconate + NAD+  (cytosol)
   Genes: WP_020212889.1

3. 2-dehydro-D-gluconate reductase (NADPH), EC 1.1.1.215
   H+ + NADPH + 2-Dehydro-D-gluconate -> D-Gluconate + NADP+  (cytosol)
   Genes: WP_020212889.1

4. 2hh24dd hydratase
   H2O + 2-Hydroxyhepta-2-4-dienedioate -> 2,4-Dihydroxyhept-2-enedioate  (cytosol)

5. 2,4-dihydroxyhept-2-ene-1,7-dioic acid aldolase, EC 4.1.2.52
   2,4-Dihydroxyhept-2-enedioate -> Pyruvate + Succinic semialdehyde  (cytosol)

6. Arabinose-5-phosphate isomerase, EC 5.3.1.13
   D-Ribulose 5-phosphate <-> D-Arabinose 5-phosphate  (cytosol)
   Genes: WP_020213559.1

7. N-acetylmuramate 6-phosphate hydrolase, EC 4.2.1.126
   N-acetylmuramate 6-phosphate + H2O -> N-Acetyl-D-glucosamine 6-phosphate + D-Lactate  (cytosol)
   Genes: WP_020211282.1

8. N-acetylglucosamine-6-phosphate deacetylase, EC 3.5.1.25
   N-Acetyl-D-glucosamine 6-phosphate + H2O -> Acetate + D-Glucosamine 6-phosphate  (cytosol)

9. Alcohol dehydrogenase (methanol), EC 1.1.1.244
   Methanol + NAD+ <-> Formaldehyde + H+ + NADH  (cytosol)
   Genes: WP_020211243.1

10. Alcohol dehydrogenase (glycerol), EC 1.1.1.72
   D-Glyceraldehyde + H+ + NADH <-> Glycerol + NAD+  (cytosol)

11. Aldehyde dehydrogenase (propanal, NADP)
   H2O + NADP+ + Propanal -> 2 H+ + NADPH + Propionate (n-C3:0)  (cytosol)
   Genes: WP_020212789.1

12. Acetate-CoA ligase (ADP-forming), EC 6.2.1.13
   ATP + CoA + Propionate (n-C3:0) -> ADP + Phosphate + Propanoyl-CoA  (cytosol)
   Genes: WP_020211151.1

13. Pyruvate synthase
   2-Oxobutanoate + CoA + Ferredoxin (oxidized form 4:2) <-> CO2 + H+ + Propanoyl-CoA + Ferredoxin (reduced form 4:2)  (cytosol)

14. 3-methyl-2-oxopentanoate dehydrogenase (ferredoxin)
   (S)-3-Methyl-2-oxopentanoate + CoA + Ferredoxin (oxidized form 4:2) <-> CO2 + H+ + 2-Methylbutanoyl-CoA + Ferredoxin (reduced form 4:2)  (cytosol)

15. Phosphate acetyltransferase, EC 2.3.1.8
   Phosphate + Propanoyl-CoA -> CoA + Propanoyl phosphate  (cytosol)
   Genes: WP_020215140.1

16. Propionate kinase, EC 2.7.2.15
   ADP + Propanoyl phosphate <-> ATP + Propionate (n-C3:0)  (cytosol)
   Genes: WP_020215139.1

17. Allantoate amidohydrolase, EC 3.5.3.9
   Allantoate + 2 H+ + 2 H2O -> CO2 + 2 Ammonium + (-)-Ureidoglycolate  (cytosol)

18. Altronate hydrolase, EC 4.2.1.7
   D-Altronate -> 2-Dehydro-3-deoxy-D-gluconate + H2O  (cytosol)
   Genes: WP_020211206.1 or WP_020215039.1

19. 2-dehydro-3-deoxygluconokinase, EC 2.7.1.45
   2-Dehydro-3-deoxy-D-gluconate + ATP -> 2-Dehydro-3-deoxy-D-gluconate 6-phosphate + ADP + H+  (cytosol)
   Genes: WP_020211265.1

20. L-fucose isomerase, EC 5.3.1.3
   D Arabinose <-> D-Ribulose  (cytosol)
   Genes: WP_020212380.1

21. L-arabinose isomerase, EC 5.3.1.4
   L-Arabinose <-> L-Ribulose  (cytosol)
   Genes: WP_020211814.1

22. L-ribulokinase (L-ribulose), EC 2.7.1.16
   ATP + L-Ribulose -> ADP + H+ + L-Ribulose 5-phosphate  (cytosol)
   Genes: WP_020211818.1

23. L-ribulose-phosphate 4-epimerase, EC 5.1.3.4
   L-Ribulose 5-phosphate <-> D-Xylulose 5-phosphate  (cytosol)
   Genes: WP_020211817.1

24. D(-)-tartrate dehydratase, EC 4.2.1.81
   D-tartrate -> H2O + Oxaloacetate  (cytosol)
   Genes: WP_020213578.1

25. Glycerol-3-phosphate dehydrogenase (NADP), EC 1.1.1.94
   Glycerol 3-phosphate + NADP+ <-> Dihydroxyacetone phosphate + H+ + NADPH  (cytosol)
   Genes: WP_020212932.1

26. Alkaline phosphatase, EC 3.1.3.2
   Dihydroxyacetone phosphate + H2O -> Dihydroxyacetone + Phosphate  (cytosol)
   Genes: WP_020211927.1

27. Rhamnulose-1-phosphate aldolase, EC 4.1.2.19
   L-Rhamnulose 1-phosphate <-> Dihydroxyacetone phosphate + L-Lactaldehyde  (cytosol)

28. Tagatose-bisphosphate aldolase, EC 4.1.2.40
   D-Tagatose 1,6-biphosphate <-> Dihydroxyacetone phosphate + Glyceraldehyde 3-phosphate  (cytosol)

29. Lactaldehyde dehydrogenase, EC 1.2.1.22
   H2O + L-Lactaldehyde + NAD+ -> 2 H+ + L-Lactate + NADH  (cytosol)
   Genes: WP_020212789.1

30. Galactarate dehydratase, EC 4.2.1.42
   D-Galactarate -> 5-Dehydro-4-deoxy-D-glucarate + H2O  (cytosol)
   Genes: WP_020211206.1

31. 5-dehydro-4-deoxyglucarate aldolase, EC 4.1.2.20
   5-Dehydro-4-deoxy-D-glucarate -> 2-Hydroxy-3-oxopropanoate + Pyruvate  (cytosol)

32. Hydroxypyruvate isomerase, EC 5.3.1.22
   Hydroxypyruvate <-> 2-Hydroxy-3-oxopropanoate  (cytosol)
   Genes: WP_020211491.1

33. Tartronate semialdehyde reductase, EC 1.1.1.60
   2-Hydroxy-3-oxopropanoate + H+ + NADH <-> (R)-Glycerate + NAD+  (cytosol)
   Genes: WP_020214065.1

34. A-galactosidase (melibiose), EC 3.2.1.22
   H2O + Melibiose -> D-Galactose + D-Glucose  (cytosol)
   Genes: WP_020214298.1 or WP_020215112.1

35. Galactokinase, EC 2.7.1.6
   ATP + D-Galactose <-> ADP + Alpha-D-Galactose 1-phosphate + H+  (cytosol)
   Genes: WP_020212425.1

36. UDPglucose--hexose-1-phosphate uridylyltransferase, EC 2.7.7.12
   Alpha-D-Galactose 1-phosphate + UDPglucose <-> D-Glucose 1-phosphate + UDPgalactose  (cytosol)
   Genes: WP_020212424.1

37. Phosphoglucomutase, EC 5.4.2.5
   D-Glucose 1-phosphate <-> D-Glucose 6-phosphate  (cytosol)
   Genes: WP_020212349.1 or WP_020215028.1 or WP_020215030.1

38. UDPglucose 4-epimerase, EC 5.1.3.2
   UDPglucose <-> UDPgalactose  (cytosol)
   Genes: WP_020212371.1 or WP_020213535.1 or WP_026300014.1

39. Xylose isomerase, EC 5.3.1.5
   D-Glucose <-> D-Fructose  (cytosol)
   Genes: WP_020212429.1 or WP_026300132.1

40. Hexokinase (D-fructose:ATP), EC 2.7.1.4
   ATP + D-Fructose -> ADP + D-Fructose 6-phosphate + H+  (cytosol)
   Genes: WP_020213717.1

41. Mannose-6-phosphate isomerase, EC 5.3.1.8
   D-Mannose 6-phosphate <-> D-Fructose 6-phosphate  (cytosol)
   Genes: WP_020213514.1 or WP_020213579.1

42. Galactitol-1-phosphate dehydrogenase, EC 1.1.1.251, 1.1.1.
   Galactitol 1-phosphate + NAD+ <-> H+ + NADH + D-Tagatose 6-phosphate  (cytosol)
   Genes: WP_020214151.1

43. Phosphofructokinase, EC 2.7.1.56
   ATP + D-Tagatose 6-phosphate -> ADP + H+ + D-Tagatose 1,6-biphosphate  (cytosol)
   Genes: WP_020211534.1 or WP_020214924.1

44. Glucuronate isomerase (D-glucuronate), EC 5.3.1.12
   D-Glucuronate <-> D-Fructuronate  (cytosol)
   Genes: WP_020211266.1

45. Mannonate oxidoreductase, EC 1.1.1.57
   D-Mannonate + NAD+ <-> D-Fructuronate + H+ + NADH  (cytosol)

46. Glucuronate isomerase (D-galacturonate), EC 5.3.1.12
   D-Galacturonate <-> D-Tagaturonate  (cytosol)
   Genes: WP_020211266.1

47. Tagaturonate reductase, EC 1.1.1.58
   D-Altronate + NAD+ <-> H+ + NADH + D-Tagaturonate  (cytosol)
   Genes: WP_020211207.1

48. Hexokinase (D-mannose:ATP), EC 2.7.1.7
   ATP + D-Mannose -> ADP + H+ + D-Mannose 6-phosphate  (cytosol)

49. Phosphomannomutase, EC 5.4.2.8
   D-Mannose 1-phosphate <-> D-Mannose 6-phosphate  (cytosol)
   Genes: WP_020211764.1 or WP_020212623.1

50. Hydroxypyruvate reductase (NADH), EC 1.1.1.81
   H+ + Hydroxypyruvate + NADH -> (R)-Glycerate + NAD+  (cytosol)
   Genes: WP_020212889.1 or WP_020213871.1

51. Hydroxypyruvate reductase (NADPH), EC 1.1.1.81
   H+ + Hydroxypyruvate + NADPH -> (R)-Glycerate + NADP+  (cytosol)
   Genes: WP_020212889.1

52. Ketoinositol reductase
   Myo-Inositol + NADP+ <-> H+ + NADPH + 2-Inosose  (cytosol)
   Genes: WP_020211568.1

53. B-galactosidase, EC 3.2.1.23
   H2O + Lactose -> D-Galactose + D-Glucose  (cytosol)
   Genes: WP_020211213.1 or WP_020212402.1 or WP_020214205.1 or WP_020214455.1 or WP_020214487.1 or WP_020215100.1

54. B-galactosidase, EC 3.2.1.23
   H2O + Lactose -> D-Galactose + D-Glucose  (periplasm)
   Genes: WP_020212978.1 or WP_020214487.1

55. Lyxose isomerase, EC 5.3.1.-
   L-Lyxose -> L-Xylulose  (cytosol)

56. L-xylulokinase, EC 2.7.1.53
   ATP + L-Xylulose -> ADP + H+ + L-Xylulose 5-phosphate  (cytosol)
   Genes: WP_020211818.1

57. L-xylulose 5-phosphate 3-epimerase, EC 5.1.3.22
   L-Xylulose 5-phosphate -> L-Ribulose 5-phosphate  (cytosol)
   Genes: WP_020211817.1

58. 2-methylcitrate dehydratase, EC 4.2.1.79
   2-Methylcitrate -> Cis-2-Methylaconitate + H2O  (cytosol)

59. 2-methylisocitrate dehydratase, EC 4.2.1.99
   Cis-2-Methylaconitate + H2O <-> Methylisocitrate  (cytosol)
   Genes: WP_020211489.1 or WP_020211892.1

60. Maltodextrin glucosidase (maltoheptaose), EC 3.2.1.20
   H2O + Maltoheptaose -> D-Glucose + Maltohexaose  (cytosol)
   Genes: WP_020211437.1 or WP_020213301.1 or WP_020215112.1

61. Maltodextrin glucosidase (maltohexaose), EC 3.2.1.20
   H2O + Maltohexaose -> D-Glucose + Maltopentaose  (cytosol)
   Genes: WP_020211437.1 or WP_020213301.1 or WP_020215112.1

62. Maltodextrin glucosidase (maltopentaose), EC 3.2.1.74
   H2O + Maltopentaose -> D-Glucose + Maltotetraose  (cytosol)
   Genes: WP_020211437.1 or WP_020213301.1 or WP_020215112.1

63. Maltodextrin glucosidase (maltotetraose)
   H2O + Maltotetraose -> D-Glucose + Maltotriose  (cytosol)
   Genes: WP_020211437.1 or WP_020213301.1 or WP_020215112.1

64. Maltodextrin glucosidase (maltotriose), EC 3.2.1.20
   H2O + Maltotriose -> D-Glucose + Maltose  (cytosol)
   Genes: WP_020211437.1 or WP_020213301.1 or WP_020215112.1

65. Maltooligosyltrehalose synthase (maltotetraose)
   Maltotetraose -> Maltosyltrehalose  (cytosol)

66. Maltooligosyltrehalose trehalohydrolase (maltosyltrehalose)
   H2O + Maltosyltrehalose -> Maltose + Trehalose  (cytosol)
   Genes: WP_020213293.1

67. Alpha,alpha-trehalase, EC 3.2.1.28
   H2O + Trehalose -> 2 D-Glucose  (cytosol)
   Genes: WP_020215196.1

68. Methylmalonyl-CoA mutase
   Succinyl-CoA -> (S)-Methylmalonyl-CoA  (cytosol)
   Genes: WP_026299874.1

69. Methylmalonyl-CoA decarboxylase, EC 4.1.1.9
   H+ + (S)-Methylmalonyl-CoA -> CO2 + Propanoyl-CoA  (cytosol)

70. Methylmalonyl-CoA epimerase, EC 5.1.99.1
   (R)-Methylmalonyl-CoA <-> (S)-Methylmalonyl-CoA  (cytosol)
   Genes: WP_020214011.1

71. Methylmalonyl-CoA mutase, EC 5.4.99.2
   Succinyl-CoA -> (R)-Methylmalonyl-CoA  (cytosol)
   Genes: WP_026299874.1

72. D-mannonate hydrolyase, EC 4.2.1.8
   D-Mannonate -> 2-Dehydro-3-deoxy-D-gluconate + H2O  (cytosol)
   Genes: WP_020214209.1

73. Phosphoglycolate phosphatase, EC 3.1.3.18
   2-Phosphoglycolate + H2O -> Glycolate + Phosphate  (cytosol)
   Genes: WP_020214148.1 or WP_020214523.1

74. Phosphopentomutase 2 (deoxyribose), EC 5.4.2.7
   2-Deoxy-D-ribose 1-phosphate <-> 2-Deoxy-D-ribose 5-phosphate  (cytosol)

75. Deoxyribose-phosphate aldolase, EC 4.1.2.4
   2-Deoxy-D-ribose 5-phosphate -> Acetaldehyde + Glyceraldehyde 3-phosphate  (cytosol)
   Genes: WP_035641925.1

76. Aldehyde dehydrogenase (acetaldehyde, NAD), EC 1.2.1.5
   Acetaldehyde + H2O + NAD+ -> Acetate + 2 H+ + NADH  (cytosol)
   Genes: WP_020211579.1 or WP_020212789.1 or WP_020213875.1

77. Aldehyde dehydrogenase (acetaldehyde, NADP), EC 1.2.1.5
   Acetaldehyde + H2O + NADP+ -> Acetate + 2 H+ + NADPH  (cytosol)
   Genes: WP_020212789.1

78. L-rhamnose isomerase, EC 5.3.1.14
   L-Rhamnose <-> L-Rhamnulose  (cytosol)
   Genes: WP_020214340.1

79. Rhamnulokinase, EC 2.7.1.5
   ATP + L-Rhamnulose -> ADP + H+ + L-Rhamnulose 1-phosphate  (cytosol)
   Genes: WP_020214339.1

80. Sucrose hydrolyzing enzyme, EC 3.2.1.48
   H2O + Sucrose -> D-Fructose + D-Glucose  (cytosol)
   Genes: WP_020211437.1

81. Trehalose-6-phosphate hydrolase, EC 3.2.1.93
   H2O + Alpha,alpha'-Trehalose 6-phosphate -> D-Glucose 6-phosphate + D-Glucose  (cytosol)
   Genes: WP_020211437.1

82. Xylose isomerase, EC 5.3.1.5
   D-Xylose <-> D-Xylulose  (cytosol)
   Genes: WP_020212429.1 or WP_026300132.1

83. Xylulokinase, EC 2.7.1.17
   ATP + D-Xylulose -> ADP + H+ + D-Xylulose 5-phosphate  (cytosol)
   Genes: WP_020211818.1 or WP_020212428.1